A KEGG organism pathway
Organism: Edwardsiella sp. LADL05-105 (Prokaryotes > Bacteria > Enterobacteria > Edwardsiella)
The steps and any description are KEGG's general ones. This genome's genes are matched to them by orthology.

[Reaction sequence 1]
1) L-Aspartate => 4-Phospho-L-aspartate. ATP + L-Aspartate <=> ADP + 4-Phospho-L-aspartate (R00480, EC 2.7.2.4). Catalysed by aspartate kinase: lysC (AAZ33_00945); bifunctional aspartokinase / homoserine dehydrogenase 1: thrA (AAZ33_02675); bifunctional aspartokinase / homoserine dehydrogenase 2: AAZ33_17760.
2) 4-Phospho-L-aspartate => L-Aspartate 4-semialdehyde. L-Aspartate 4-semialdehyde + Orthophosphate + NADP+ <=> 4-Phospho-L-aspartate + NADPH + H+ (R02291, EC 1.2.1.11). Catalysed by aspartate-semialdehyde dehydrogenase: asd (AAZ33_17440).
3) L-Aspartate 4-semialdehyde => (2S,4S)-4-Hydroxy-2,3,4,5-tetrahydrodipicolinate. L-Aspartate 4-semialdehyde + Pyruvate <=> (2S,4S)-4-Hydroxy-2,3,4,5-tetrahydrodipicolinate + H2O (R10147, EC 4.3.3.7). Catalysed by 4-hydroxy-tetrahydrodipicolinate synthase: dapA (AAZ33_05680), AAZ33_08255.
4) (2S,4S)-4-Hydroxy-2,3,4,5-tetrahydrodipicolinate => 2,3,4,5-Tetrahydrodipicolinate. 2,3,4,5-Tetrahydrodipicolinate + NAD+ + H2O <=> (2S,4S)-4-Hydroxy-2,3,4,5-tetrahydrodipicolinate + NADH + H+ (R04198, EC 1.17.1.8). Catalysed by 4-hydroxy-tetrahydrodipicolinate reductase: dapB (AAZ33_02800). Alternatively: 2,3,4,5-Tetrahydrodipicolinate + NADP+ + H2O <=> (2S,4S)-4-Hydroxy-2,3,4,5-tetrahydrodipicolinate + NADPH + H+ (R04199, EC 1.17.1.8). Catalysed by 4-hydroxy-tetrahydrodipicolinate reductase: dapB.
5) 2,3,4,5-Tetrahydrodipicolinate => N-Succinyl-2-L-amino-6-oxoheptanedioate. Succinyl-CoA + 2,3,4,5-Tetrahydrodipicolinate + H2O <=> CoA + N-Succinyl-2-L-amino-6-oxoheptanedioate (R04365, EC 2.3.1.117). Catalysed by 2,3,4,5-tetrahydropyridine-2,6-dicarboxylate N-succinyltransferase: dapD (AAZ33_03470).
6) N-Succinyl-2-L-amino-6-oxoheptanedioate <=> N-Succinyl-LL-2,6-diaminoheptanedioate. N-Succinyl-LL-2,6-diaminoheptanedioate + 2-Oxoglutarate <=> N-Succinyl-2-L-amino-6-oxoheptanedioate + L-Glutamate (R04475, EC 2.6.1.17). Catalysed by acetylornithine/N-succinyldiaminopimelate aminotransferase: AAZ33_16970.
7) N-Succinyl-LL-2,6-diaminoheptanedioate => LL-2,6-Diaminoheptanedioate. N-Succinyl-LL-2,6-diaminoheptanedioate + H2O <=> Succinate + LL-2,6-Diaminoheptanedioate (R02734, EC 3.5.1.18). Catalysed by succinyl-diaminopimelate desuccinylase: dapE (AAZ33_05720).
8) LL-2,6-Diaminoheptanedioate <=> meso-2,6-Diaminoheptanedioate (R02735, EC 5.1.1.7). Catalysed by diaminopimelate epimerase: dapF (AAZ33_00490).
9) meso-2,6-Diaminoheptanedioate => L-Lysine. meso-2,6-Diaminoheptanedioate <=> L-Lysine + CO2 (R00451, EC 4.1.1.20). Catalysed by diaminopimelate decarboxylase: AAZ33_10035, lysA (AAZ33_15485).

[Further reactions]
* meso-2,6-Diaminoheptanedioate => UDP-N-acetylmuramoyl-L-alanyl-gamma-D-glutamyl-meso-2,6-diaminopimelate. ATP + UDP-N-acetylmuramoyl-L-alanyl-D-glutamate + meso-2,6-Diaminoheptanedioate <=> ADP + Orthophosphate + UDP-N-acetylmuramoyl-L-alanyl-gamma-D-glutamyl-meso-2,6-diaminopimelate (R02788, EC 6.3.2.13). Catalysed by UDP-N-acetylmuramoyl-L-alanyl-D-glutamate--2,6-diaminopimelate ligase: murE (AAZ33_02995).
* UDP-N-acetylmuramoyl-L-alanyl-gamma-D-glutamyl-meso-2,6-diaminopimelate => UDP-N-acetylmuramoyl-L-alanyl-D-glutamyl-6-carboxy-L-lysyl-D-alanyl-D-alanine. ATP + UDP-N-acetylmuramoyl-L-alanyl-gamma-D-glutamyl-meso-2,6-diaminopimelate + D-Alanyl-D-alanine <=> ADP + Orthophosphate + UDP-N-acetylmuramoyl-L-alanyl-D-glutamyl-6-carboxy-L-lysyl-D-alanyl-D-alanine (R04617, EC 6.3.2.10). Catalysed by UDP-N-acetylmuramoyl-tripeptide--D-alanyl-D-alanine ligase: murF (AAZ33_03000).
* L-Homoserine <=> L-Aspartate 4-semialdehyde. L-Homoserine + NAD+ <=> L-Aspartate 4-semialdehyde + NADH + H+ (R01773, EC 1.1.1.3). Catalysed by bifunctional aspartokinase / homoserine dehydrogenase 1: thrA; bifunctional aspartokinase / homoserine dehydrogenase 2: AAZ33_17760.
* L-Homoserine <=> L-Aspartate 4-semialdehyde. L-Homoserine + NADP+ <=> L-Aspartate 4-semialdehyde + NADPH + H+ (R01775, EC 1.1.1.3). Catalysed by bifunctional aspartokinase / homoserine dehydrogenase 1: thrA; bifunctional aspartokinase / homoserine dehydrogenase 2: AAZ33_17760.

Name of this pathway: Lysine biosynthesis - Edwardsiella sp. LADL05-105
KEGG pathway edl00300
Class: Metabolism > Amino acid metabolism

[Modules complete in this genome]
* Lysine biosynthesis, succinyl-DAP pathway, aspartate => lysine (M00016)
